Pathway: O-Antigen repeat unit biosynthesis - Ochrobactrum sp. MT180101
KEGG pathway ocr00542
Organism: Ochrobactrum sp. MT180101 (Prokaryotes > Bacteria > Alphaproteobacteria > Ochrobactrum)
Projected from a reference pathway through KEGG orthologs, so not all of it need apply to this organism.
Class: Metabolism > Glycan biosynthesis and metabolism

O-antigen is a repetitive glycan polymer synthesized as the most variable part in the lipopolysaccharide (LPS) biosynthesis (map00541). Structural diversity of O-antigen repeat units results from genetic diversity as summarized here for completely sequenced Escherichia coli genomes, many of which are for pathogenic strains.

Genes
* HGK82_19390: undecaprenyl/decaprenyl-phosphate alpha-N-acetylglucosaminyl 1-phosphate transferase [K02851; EC 2.7.8.33, 2.7.8.35]
